Organism: Ardeotis kori. Proteins placed by automatic annotation (unreviewed entries).

Member: sphingomyelin phosphodiesterase (EC 3.1.4.12). Genes: Smpd3 (ARDKOR_R10494, A0A7K8KTU2)
  a sphingomyelin + H2O = phosphocholine + an N-acylsphing-4-enine + H(+) [RHEA:19253]
  an N-(acyl)-sphingosylphosphocholine + H2O = an N-acyl-sphingoid base + phosphocholine + H(+) [RHEA:45300]
  1-hexadecanoyl-sn-glycero-3-phosphocholine + H2O = 1-hexadecanoyl-sn-glycerol + phosphocholine + H(+) [RHEA:41119]
  1-O-octadecyl-sn-glycero-3-phosphocholine + H2O = 1-O-octadecyl-sn-glycerol + phosphocholine + H(+) [RHEA:39923]
  a sphingosylphosphocholine + H2O = a sphingoid base + phosphocholine + H(+) [RHEA:45296]
  N-(hexadecanoyl)-sphing-4-enine-1-phosphocholine + H2O = N-hexadecanoylsphing-4-enine + phosphocholine + H(+) [RHEA:45644]
  N-(tetracosanoyl)-sphing-4-enine-1-phosphocholine + H2O = N-tetracosanoyl-sphing-4-enine + phosphocholine + H(+) [RHEA:45324]
  N-(15Z-tetracosenoyl)sphing-4-enine-1-phosphocholine + H2O = N-(15Z-tetracosenoyl)-sphing-4-enine + phosphocholine + H(+) [RHEA:45320]
Member: ceramidase (EC 3.5.1.23). Genes: Acer3 (ARDKOR_R10652, A0A7K8KVT5), Acer2 (ARDKOR_R09593, A0A7K8L0Q9)
  an N-acylsphing-4-enine + H2O = sphing-4-enine + a fatty acid [RHEA:20856]
  N-(9Z-octadecenoyl)-sphing-4-enine + H2O = sphing-4-enine + (9Z)-octadecenoate [RHEA:41299]
  an N-acylsphinganine + H2O = sphinganine + a fatty acid [RHEA:33551]
Member. Genes: Cers3 (ARDKOR_R08052, A0A7K8L0X7), Cers6 (ARDKOR_R13556, A0A7K8L6W8), Cers1 (ARDKOR_R06390, A0A7K8LA49), Cers5 (ARDKOR_R13683, A0A7K8LBH0), Cers4_0 (ARDKOR_R05077, A0A7K8LGQ6), Cers4_1 (ARDKOR_R05080, A0A7K8LHZ6), Cers2 (ARDKOR_R11127, A0A7K8LLM4)
  sphinganine + octadecanoyl-CoA = N-(octadecanoyl)-sphinganine + CoA + H(+) [RHEA:36547]
Member. Genes: Ugcg (ARDKOR_R12884, A0A7K8LJ61)
  N-(9Z-octadecenoyl)-sphing-4-enine + UDP-alpha-D-xylose = beta-D-xylosyl-(1<->1')-N-(9Z-octadecenoyl)-sphing-4-enine + UDP + H(+) [RHEA:70247]
  UDP-alpha-D-xylose + an N-acylsphing-4-enine = a beta-D-xylosyl-(1<->1')-N-acylsphing-4-enine + UDP + H(+) [RHEA:70243]
Other members. Genes: Sptssb_1 (ARDKOR_R04999, A0A7K8L047), Sptssb_0 (ARDKOR_R02043, A0A7K8L2G0)

Pathway: sphingolipid metabolism (lipid metabolism) in Ardeotis kori.
